Organism: Olea europaea
Source: MapMan bin assignment (PLAZA 5.0)

Genes assigned to this bin (1):
- Oeu008233.1

MapMan bin: External stimuli response > pathogen > effector-triggered immunity (ETI) network > EDS1-PAD4/SAG101 signalling heterodimers > component PAD4
Identifier: 26.9.2.4.2
Parent bin: External stimuli response > pathogen > effector-triggered immunity (ETI) network > EDS1-PAD4/SAG101 signalling heterodimers
